Isopentenyl diphosphate biosynthesis via DXP pathway in Arthrobacter glacialis

Class: Isoprenoid biosynthesis. Proteins placed by automatic annotation (unreviewed entries).

Sub-pathway: isopentenyl diphosphate from 1-deoxy-D-xylulose 5-phosphate
Step 1 of 6: 1-deoxy-D-xylulose-5-phosphate reductoisomerase (EC 1.1.1.267). Genes: dxr (CVS27_13790, A0A2S3ZTU5)
  2-C-methyl-D-erythritol 4-phosphate + NADP(+) = 1-deoxy-D-xylulose 5-phosphate + NADPH + H(+) [RHEA:13717]
Step 2 of 6: 2-C-methyl-D-erythritol 4-phosphate cytidylyltransferase (EC 2.7.7.60). Genes: ispD (CVS27_20010, A0A2S3ZQW7)
  2-C-methyl-D-erythritol 4-phosphate + CTP + H(+) = 4-CDP-2-C-methyl-D-erythritol + diphosphate [RHEA:13429]
Step 3 of 6: 4-(cytidine 5'-diphospho)-2-C-methyl-D-erythritol kinase (EC 2.7.1.148). Genes: ispE (CVS27_03100, A0A2S4A0R7)
  4-CDP-2-C-methyl-D-erythritol + ATP = 4-CDP-2-C-methyl-D-erythritol 2-phosphate + ADP + H(+) [RHEA:18437]
Step 4 of 6: 2-C-methyl-D-erythritol 2,4-cyclodiphosphate synthase (EC 4.6.1.12). Genes: ispF (CVS27_20005, A0A2S3ZQW8)
  4-CDP-2-C-methyl-D-erythritol 2-phosphate = 2-C-methyl-D-erythritol 2,4-cyclic diphosphate + CMP [RHEA:23864]
Step 5 of 6: (E)-4-hydroxy-3-methylbut-2-enyl-diphosphate synthase (flavodoxin) (EC 1.17.7.3). Genes: ispG (CVS27_13815, A0A2S3ZVC1)
  (2E)-4-hydroxy-3-methylbut-2-enyl diphosphate + oxidized [flavodoxin] + H2O + 2 H(+) = 2-C-methyl-D-erythritol 2,4-cyclic diphosphate + reduced [flavodoxin] [RHEA:43604]
Step 6 of 6: 4-hydroxy-3-methylbut-2-enyl diphosphate reductase (EC 1.17.7.4). Genes: ispH (CVS27_17760, A0A2S3ZS49)
  dimethylallyl diphosphate + 2 oxidized [2Fe-2S]-[ferredoxin] + H2O = (2E)-4-hydroxy-3-methylbut-2-enyl diphosphate + 2 reduced [2Fe-2S]-[ferredoxin] + 2 H(+) [RHEA:24825]
  isopentenyl diphosphate + 2 oxidized [2Fe-2S]-[ferredoxin] + H2O = (2E)-4-hydroxy-3-methylbut-2-enyl diphosphate + 2 reduced [2Fe-2S]-[ferredoxin] + 2 H(+) [RHEA:24488]
